Pathway: Citrate cycle (TCA cycle) - Desulfosarcina ovata subsp. sediminis
KEGG pathway dov00020
Organism: Desulfosarcina ovata subsp. sediminis (Prokaryotes > Bacteria > Thermodesulfobacteriota > Desulfosarcina)
Genes are placed on KEGG's reference pathway by orthology. The organism may not use every step.
Class: Metabolism > Carbohydrate metabolism

The citrate cycle (TCA cycle, Krebs cycle) is an important aerobic pathway for the final steps of the oxidation of carbohydrates and fatty acids. The cycle starts with acetyl-CoA, the activated form of acetate, derived from glycolysis and pyruvate oxidation for carbohydrates and from beta oxidation of fatty acids. The two-carbon acetyl group in acetyl-CoA is transferred to the four-carbon compound of oxaloacetate to form the six-carbon compound of citrate. In a series of reactions two carbons in citrate are oxidized to CO2 and the reaction pathway supplies NADH for use in the oxidative phosphorylation and other metabolic processes. The pathway also supplies important precursor metabolites including 2-oxoglutarate. At the end of the cycle the remaining four-carbon part is transformed back to oxaloacetate. According to the genome sequence data, many organisms seem to lack genes for the full cycle, but contain genes for specific segments.

[Citrate cycle (TCA cycle, Krebs cycle) (module M00009, complete in this genome)]
1. Acetyl-CoA + Oxaloacetate <=> Citrate. Citrate + CoA <=> Acetyl-CoA + H2O + Oxaloacetate (R00351, EC 2.3.3.1, 2.3.3.5). Catalysed by citrate synthase: gltA (DSCO28_58130), DSCO28_35940.
2. Citrate <=> Isocitrate. Citrate <=> cis-Aconitate + H2O (R01325, EC 4.2.1.3). Catalysed by aconitate hydratase: acoA_2 (DSCO28_09410). Then: Isocitrate <=> cis-Aconitate + H2O (R01900, EC 4.2.1.3). Catalysed by aconitate hydratase: acoA_2. Alternatively: Citrate <=> Isocitrate (R01324, EC 4.2.1.3). Catalysed by aconitate hydratase: acoA_2.
3. Isocitrate => 2-Oxoglutarate. Isocitrate + NADP+ <=> Oxalosuccinate + NADPH + H+ (R01899, EC 1.1.1.42). Catalysed by isocitrate dehydrogenase: icd (DSCO28_54190). Then: Oxalosuccinate <=> 2-Oxoglutarate + CO2 (R00268, EC 1.1.1.42). Catalysed by isocitrate dehydrogenase: icd. Alternatively: Isocitrate + NADP+ <=> 2-Oxoglutarate + CO2 + NADPH + H+ (R00267, EC 1.1.1.42). Catalysed by isocitrate dehydrogenase: icd.
4. 2-Oxoglutarate + Enzyme N6-(lipoyl)lysine => [Dihydrolipoyllysine-residue succinyltransferase] S-succinyldihydrolipoyllysine. 2-Oxoglutarate + Thiamin diphosphate <=> 3-Carboxy-1-hydroxypropyl-ThPP + CO2 (R00621, EC 1.2.4.2). Catalysed by 2-oxoglutarate dehydrogenase E1 component: sucA (DSCO28_50140). Then: 3-Carboxy-1-hydroxypropyl-ThPP + Enzyme N6-(lipoyl)lysine <=> [Dihydrolipoyllysine-residue succinyltransferase] S-succinyldihydrolipoyllysine + Thiamin diphosphate (R03316, EC 1.2.4.2). Catalysed by 2-oxoglutarate dehydrogenase E1 component: sucA. Alternatively: 2-Oxoglutarate + Enzyme N6-(lipoyl)lysine <=> [Dihydrolipoyllysine-residue succinyltransferase] S-succinyldihydrolipoyllysine + CO2 (R01700, EC 1.2.4.2). Catalysed by 2-oxoglutarate dehydrogenase E1 component: sucA.
5. [Dihydrolipoyllysine-residue succinyltransferase] S-succinyldihydrolipoyllysine <=> Succinyl-CoA + Enzyme N6-(dihydrolipoyl)lysine. Succinyl-CoA + Enzyme N6-(dihydrolipoyl)lysine <=> CoA + [Dihydrolipoyllysine-residue succinyltransferase] S-succinyldihydrolipoyllysine (R02570, EC 2.3.1.61). Catalysed by 2-oxoglutarate dehydrogenase E2 component (dihydrolipoamide succinyltransferase): sucB (DSCO28_50150).
6. Enzyme N6-(dihydrolipoyl)lysine <=> Enzyme N6-(lipoyl)lysine. Enzyme N6-(dihydrolipoyl)lysine + NAD+ <=> Enzyme N6-(lipoyl)lysine + NADH + H+ (R07618, EC 1.8.1.4). Catalysed by dihydrolipoyl dehydrogenase: lpdA_1 (DSCO28_16760), lpdA-1 (DSCO28_50160), lpdA_2 (DSCO28_52050), DSCO28_63940.
* Alternative to steps 4-5: 2-Oxoglutarate <=> Succinyl-CoA. 2 Reduced ferredoxin + Succinyl-CoA + CO2 + 2 H+ <=> 2 Oxidized ferredoxin + 2-Oxoglutarate + CoA (R01197, EC 1.2.7.11, 1.2.7.3). Catalysed by 2-oxoglutarate/2-oxoacid ferredoxin oxidoreductase subunit alpha: DSCO28_01160, DSCO28_05370, korA (DSCO28_17800), DSCO28_44620; 2-oxoglutarate/2-oxoacid ferredoxin oxidoreductase subunit beta: DSCO28_01170, DSCO28_05380, korB (DSCO28_17790), DSCO28_44630; 2-oxoglutarate ferredoxin oxidoreductase subunit delta: DSCO28_01150, DSCO28_05360, DSCO28_17810; 2-oxoglutarate ferredoxin oxidoreductase subunit gamma: DSCO28_01180, DSCO28_05390, korC (DSCO28_17780).
7. Succinyl-CoA <=> Succinate. ATP + Succinate + CoA <=> ADP + Orthophosphate + Succinyl-CoA (R00405, EC 6.2.1.5). Catalysed by succinyl-CoA synthetase alpha subunit: sucD (DSCO28_41600); succinyl-CoA synthetase beta subunit: sucC (DSCO28_41590). Alternatively: Succinyl-CoA + Acetate <=> Acetyl-CoA + Succinate (R10343, EC 2.8.3.18). Catalysed by succinyl-CoA:acetate CoA-transferase: DSCO28_63970.
8. Succinate <=> Fumarate. Quinone + Succinate <=> Hydroquinone + Fumarate (R02164, EC 1.3.5.1). Catalysed by succinate dehydrogenase flavoprotein subunit: sdhA (DSCO28_22280); succinate dehydrogenase iron-sulfur subunit: DSCO28_22290; succinate dehydrogenase cytochrome b subunit: DSCO28_22270.
9. Fumarate <=> (S)-Malate. (S)-Malate <=> Fumarate + H2O (R01082, EC 4.2.1.2). Catalysed by fumarate hydratase, class I: DSCO28_33690.
10. (S)-Malate <=> Oxaloacetate. (S)-Malate + NAD+ <=> Oxaloacetate + NADH + H+ (R00342, EC 1.1.1.37). Catalysed by malate dehydrogenase: DSCO28_00250, mdh (DSCO28_06510).

[Pyruvate oxidation, pyruvate => acetyl-CoA (module M00307, complete in this genome)]
1. Pyruvate + Thiamin diphosphate => 2-(alpha-Hydroxyethyl)thiamine diphosphate. Pyruvate + Thiamin diphosphate <=> 2-(alpha-Hydroxyethyl)thiamine diphosphate + CO2 (R00014, EC 1.2.4.1). Catalysed by pyruvate dehydrogenase E1 component: DSCO28_52030.
2. 2-(alpha-Hydroxyethyl)thiamine diphosphate + Enzyme N6-(lipoyl)lysine <=> [Dihydrolipoyllysine-residue acetyltransferase] S-acetyldihydrolipoyllysine + Thiamin diphosphate (R03270, EC 1.2.4.1). Catalysed by pyruvate dehydrogenase E1 component: DSCO28_52030.
3. [Dihydrolipoyllysine-residue acetyltransferase] S-acetyldihydrolipoyllysine <=> Acetyl-CoA + Enzyme N6-(dihydrolipoyl)lysine. Acetyl-CoA + Enzyme N6-(dihydrolipoyl)lysine <=> CoA + [Dihydrolipoyllysine-residue acetyltransferase] S-acetyldihydrolipoyllysine (R02569, EC 2.3.1.12). Catalysed by pyruvate dehydrogenase E2 component (dihydrolipoyllysine-residue acetyltransferase): acoC (DSCO28_16750), DSCO28_52040.
* Alternative to steps 1-3: Pyruvate => Acetyl-CoA. Pyruvate + CoA + NAD+ <=> Acetyl-CoA + CO2 + NADH + H+ (R00209, EC 1.2.1.104). Catalysed by pyruvate dehydrogenase E1 component: DSCO28_52030; dihydrolipoyl dehydrogenase: lpdA_1, lpdA-1, lpdA_2, DSCO28_63940; pyruvate dehydrogenase E2 component (dihydrolipoyllysine-residue acetyltransferase): acoC, DSCO28_52040. Alternatively: 2 Reduced ferredoxin + Acetyl-CoA + CO2 + 2 H+ <=> 2 Oxidized ferredoxin + Pyruvate + CoA (R01196, EC 1.2.7.1, 1.2.7.11). Catalysed by 2-oxoglutarate/2-oxoacid ferredoxin oxidoreductase subunit alpha: DSCO28_01160, DSCO28_05370, korA, DSCO28_44620; 2-oxoglutarate/2-oxoacid ferredoxin oxidoreductase subunit beta: DSCO28_01170, DSCO28_05380, korB, DSCO28_44630; pyruvate-ferredoxin/flavodoxin oxidoreductase: poR_1 (DSCO28_25980), poR_2 (DSCO28_33650). Alternatively: Pyruvate + CoA + Oxidized flavodoxin <=> Acetyl-CoA + CO2 + Reduced flavodoxin (R10866, EC 1.2.8.1). Catalysed by pyruvate-ferredoxin/flavodoxin oxidoreductase: poR_1, poR_2.
4. Enzyme N6-(dihydrolipoyl)lysine <=> Enzyme N6-(lipoyl)lysine. Reaction R07618 (lpdA_1, lpdA-1, lpdA_2, DSCO28_63940), as in step 6 of module M00009.

[Further reactions]
* Oxaloacetate => Phosphoenolpyruvate. GTP + Oxaloacetate <=> GDP + Phosphoenolpyruvate + CO2 (R00431, EC 4.1.1.32). Catalysed by phosphoenolpyruvate carboxykinase (GTP): DSCO28_40230, DSCO28_65380.
* Oxaloacetate => Phosphoenolpyruvate. ITP + Oxaloacetate <=> IDP + Phosphoenolpyruvate + CO2 (R00726, EC 4.1.1.32). Catalysed by phosphoenolpyruvate carboxykinase (GTP): DSCO28_40230, DSCO28_65380.
* Pyruvate => Oxaloacetate. ATP + Pyruvate + HCO3- <=> ADP + Orthophosphate + Oxaloacetate (R00344, EC 6.4.1.1). Catalysed by pyruvate carboxylase subunit B: DSCO28_41580.

[Compounds on the reference map, across all species]
Pyruvate; Acetyl-CoA; 2-Oxoglutarate; Oxaloacetate; Succinate; Thiamin diphosphate; Phosphoenolpyruvate; Succinyl-CoA; Fumarate; (S)-Malate; Citrate; Isocitrate; cis-Aconitate; 2-(alpha-Hydroxyethyl)thiamine diphosphate; Oxalosuccinate; 3-Carboxy-1-hydroxypropyl-ThPP; Enzyme N6-(lipoyl)lysine; Enzyme N6-(dihydrolipoyl)lysine; [Dihydrolipoyllysine-residue succinyltransferase] S-succinyldihydrolipoyllysine; [Dihydrolipoyllysine-residue acetyltransferase] S-acetyldihydrolipoyllysine

[Modules complete in this genome]
* Citrate cycle, first carbon oxidation, oxaloacetate => 2-oxoglutarate (M00010)
* Citrate cycle, second carbon oxidation, 2-oxoglutarate => oxaloacetate (M00011)
* Citrate cycle (TCA cycle, Krebs cycle) (M00009)
* Pyruvate oxidation, pyruvate => acetyl-CoA (M00307)

[Related pathways]
* Glycolysis / Gluconeogenesis; Ascorbate and aldarate metabolism; Fatty acid biosynthesis; Fatty acid degradation; Oxidative phosphorylation; Arginine biosynthesis; Alanine, aspartate and glutamate metabolism; Valine, leucine and isoleucine degradation; Tyrosine metabolism; D-Amino acid metabolism; Glyoxylate and dicarboxylate metabolism
